Ovol2
Organism: Mus musculus (translated from human by orthology)
Identifier: Q8CIV7
Protein name: Transcription factor Ovo-like 2

Regulation collected from pathway and interaction resources:
Mdm2 (E3 ubiquitin-protein ligase Mdm2) inhibits Ovol2 [HINT, SIGNOR; PMID 33961781, 35896951]
Myc (Myc proto-oncogene protein) regulates transcription of Ovol2 [HTRIdb; PMID 18414489]
Ovol1 (Putative transcription factor Ovo-like 1) represses transcription of Ovol2 [ExTRI, NTNU.Curated; PMID 17049212]